Pyrimidine degradation in Phormidium yuhuli AB48

Genome GCF_023983615.1 (Cyanobacteriota); 4 of 7 orthologous groups present.

- RidA, Enamine deaminase RidA (COG0251; EC 3.5.99.10): NEA10_RS06235 (WP_252664438.1, 130 aa)
- NfnB, Malonic semialdehyde reductase (COG0778; EC 1.1.1.298): NEA10_RS03745 (WP_252663881.1, 516 aa)
- YdfG, 3-hydroxy acid dehydrogenase (COG4221; 1.1.1.298;EC 1.1.1.381): NEA10_RS17640 (WP_252662655.1, 256 aa), NEA10_RS17660 (WP_252662658.1, 256 aa)
- RutF, NADH-flavin reductase (COG1853; EC 1.5.1.42): NEA10_RS16325 (WP_252662420.1, 165 aa), NEA10_RS18545 (WP_252662819.1, 572 aa), NEA10_RS18550 (WP_252662820.1, 575 aa)
Not found in this genome: SsuD (COG2141), PncA (COG1335), UraA (COG2233)
